# RNA processing > pre-mRNA splicing > U6-associated LSm accessory ribonucleoprotein complex

Organism: Brachypodium distachyon
Source: MapMan bin assignment (PLAZA 5.0)

RNA processing > pre-mRNA splicing > U6-associated LSm accessory ribonucleoprotein complex > component LSm1 (2):
- LOC100824555 (sm-like protein LSM1B)
- LOC100825845 (sm-like protein LSM1B)

RNA processing > pre-mRNA splicing > U6-associated LSm accessory ribonucleoprotein complex > component LSm2 (1):
- LOC100843890 (sm-like protein LSM2)

RNA processing > pre-mRNA splicing > U6-associated LSm accessory ribonucleoprotein complex > component LSm3 (1):
LOC100822834

RNA processing > pre-mRNA splicing > U6-associated LSm accessory ribonucleoprotein complex > component LSm4 (1):
LOC100821596

RNA processing > pre-mRNA splicing > U6-associated LSm accessory ribonucleoprotein complex > component LSm5 (1):
LOC100837074

RNA processing > pre-mRNA splicing > U6-associated LSm accessory ribonucleoprotein complex > component LSm6 (2):
LOC100830041, LOC100838348

RNA processing > pre-mRNA splicing > U6-associated LSm accessory ribonucleoprotein complex > component LSm7 (2):
LOC100841801 Bradi3g15542

RNA processing > pre-mRNA splicing > U6-associated LSm accessory ribonucleoprotein complex > component LSm8 (1):
- LOC100838688 (sm-like protein LSM8)

Identifier: 16.2.3
Parent bin: RNA processing > pre-mRNA splicing
Child terms with annotated genes: RNA processing > pre-mRNA splicing > U6-associated LSm accessory ribonucleoprotein complex > component LSm1 (2); RNA processing > pre-mRNA splicing > U6-associated LSm accessory ribonucleoprotein complex > component LSm2 (1); RNA processing > pre-mRNA splicing > U6-associated LSm accessory ribonucleoprotein complex > component LSm3 (1); RNA processing > pre-mRNA splicing > U6-associated LSm accessory ribonucleoprotein complex > component LSm4 (1); RNA processing > pre-mRNA splicing > U6-associated LSm accessory ribonucleoprotein complex > component LSm5 (1); RNA processing > pre-mRNA splicing > U6-associated LSm accessory ribonucleoprotein complex > component LSm6 (2); RNA processing > pre-mRNA splicing > U6-associated LSm accessory ribonucleoprotein complex > component LSm7 (2); RNA processing > pre-mRNA splicing > U6-associated LSm accessory ribonucleoprotein complex > component LSm8 (1)
